alpha-Linolenic acid metabolism - Lactuca sativa (garden lettuce)
KEGG pathway lsv00592
Organism: Lactuca sativa (garden lettuce) (Eukaryotes > Plants > Eudicots > Daisy family)
Derived from the reference map by orthology, which does not show that the pathway is active here.
Class: Metabolism > Lipid metabolism

## Jasmonic acid biosynthesis (module M00113, complete in this genome)
Step 1: (9Z,12Z,15Z)-Octadecatrienoic acid => 13(S)-HPOT. (9Z,12Z,15Z)-Octadecatrienoic acid + Oxygen <=> 13(S)-HPOT (R07869, EC 1.13.11.12). Catalysed by lipoxygenase: 111890113, 111890168, 111890201, LOX4 (111921376), 111915189, 111915226, 111917350, 111890186, LOX6 (111881537), 111882177, 111887871, 111887887, 111890250.
Step 2: 13(S)-HPOT => (9Z,15Z)-(13S)-12,13-Epoxyoctadeca-9,11,15-trienoic acid. 13(S)-HPOT <=> (9Z,15Z)-(13S)-12,13-Epoxyoctadeca-9,11,15-trienoic acid + H2O (R07863, EC 4.2.1.92). Catalysed by hydroperoxide dehydratase: 111895682, 111920656, 111920658, AOS (111876243), 111878058, 111878526.
Step 3: (9Z,15Z)-(13S)-12,13-Epoxyoctadeca-9,11,15-trienoic acid <=> (9S,13S,15Z)-12-Oxophyto-10,15-dienoate (R03402, EC 5.3.99.6). Catalysed by allene oxide cyclase: 111901841.
Step 4: (9S,13S,15Z)-12-Oxophyto-10,15-dienoate => (9S,13S,15Z)-12-Oxo-10,11-dihydrophyto-15-enoate. (9S,13S,15Z)-12-Oxo-10,11-dihydrophyto-15-enoate + NADP+ <=> (9S,13S,15Z)-12-Oxophyto-10,15-dienoate + NADPH + H+ (R03401, EC 1.3.1.42). Catalysed by 12-oxophytodienoic acid reductase: OPR3 (111892511), 111899690, 111899692, 111899693, 111899694, 111914442, 111914479, 111905543, 111911109, 111911118.
Step 5: (9S,13S,15Z)-12-Oxo-10,11-dihydrophyto-15-enoate => OPC8-CoA. ATP + (9S,13S,15Z)-12-Oxo-10,11-dihydrophyto-15-enoate + CoA <=> AMP + Diphosphate + OPC8-CoA (R07887, EC 6.2.1.-). Catalysed by OPC-8:0 CoA ligase 1: LOC111899766 (111899766), LOC111896772 (111896772), LOC111911104 (111911104), LOC111911142 (111911142).
Step 6: OPC8-CoA => trans-2-Enoyl-OPC8-CoA. OPC8-CoA + FAD <=> trans-2-Enoyl-OPC8-CoA + FADH2 (R07888, EC 1.3.3.6). Catalysed by acyl-CoA oxidase: LOC111914674 (111914674), ACX4 (111908625), ACX2 (111876616), ACX1 (111882962).
Step 7: trans-2-Enoyl-OPC8-CoA => 3-Oxo-OPC8-CoA. 3-Hydroxy-OPC8-CoA <=> trans-2-Enoyl-OPC8-CoA + H2O (R07889, EC 4.2.1.17). Catalysed by enoyl-CoA hydratase/3-hydroxyacyl-CoA dehydrogenase: MFP2 (111895467), LOC111908713 (111908713), LOC111892781 (111892781), LOC111883753 (111883753). Alternatively: 3-Hydroxy-OPC8-CoA + NAD+ <=> 3-Oxo-OPC8-CoA + NADH + H+ (R07890, EC 1.1.1.211, 1.1.1.35). Catalysed by enoyl-CoA hydratase/3-hydroxyacyl-CoA dehydrogenase: MFP2, LOC111908713, LOC111892781, LOC111883753.
Step 8: 3-Oxo-OPC8-CoA => OPC6-CoA. OPC6-CoA + Acetyl-CoA <=> CoA + 3-Oxo-OPC8-CoA (R07891, EC 2.3.1.16). Catalysed by acetyl-CoA acyltransferase 1: 111901559, PKT3 (111884330).
Step 9: OPC6-CoA => trans-2-Enoyl-OPC6-CoA. OPC6-CoA + FAD <=> trans-2-Enoyl-OPC6-CoA + FADH2 (R07892, EC 1.3.3.6). Catalysed by acyl-CoA oxidase: LOC111914674, ACX4, ACX2, ACX1.
Step 10: trans-2-Enoyl-OPC6-CoA => 3-Oxo-OPC6-CoA. 3-Hydroxy-OPC6-CoA <=> trans-2-Enoyl-OPC6-CoA + H2O (R07893, EC 4.2.1.17). Catalysed by enoyl-CoA hydratase/3-hydroxyacyl-CoA dehydrogenase: MFP2, LOC111908713, LOC111892781, LOC111883753. Alternatively: 3-Hydroxy-OPC6-CoA + NAD+ <=> 3-Oxo-OPC6-CoA + NADH + H+ (R07894, EC 1.1.1.211, 1.1.1.35). Catalysed by enoyl-CoA hydratase/3-hydroxyacyl-CoA dehydrogenase: MFP2, LOC111908713, LOC111892781, LOC111883753.
Step 11: 3-Oxo-OPC6-CoA => OPC4-CoA. OPC4-CoA + Acetyl-CoA <=> CoA + 3-Oxo-OPC6-CoA (R07895, EC 2.3.1.16). Catalysed by acetyl-CoA acyltransferase 1: 111901559, PKT3.
Step 12: OPC4-CoA => trans-2-Enoyl-OPC4-CoA. OPC4-CoA + FAD <=> trans-2-Enoyl-OPC4-CoA + FADH2 (R07896, EC 1.3.3.6). Catalysed by acyl-CoA oxidase: LOC111914674, ACX4, ACX2, ACX1.
Step 13: trans-2-Enoyl-OPC4-CoA => 3-Oxo-OPC4-CoA. 3-Hydroxy-OPC4-CoA <=> trans-2-Enoyl-OPC4-CoA + H2O (R07897, EC 4.2.1.17). Catalysed by enoyl-CoA hydratase/3-hydroxyacyl-CoA dehydrogenase: MFP2, LOC111908713, LOC111892781, LOC111883753. Alternatively: 3-Hydroxy-OPC4-CoA + NAD+ <=> 3-Oxo-OPC4-CoA + NADH + H+ (R07898, EC 1.1.1.211, 1.1.1.35). Catalysed by enoyl-CoA hydratase/3-hydroxyacyl-CoA dehydrogenase: MFP2, LOC111908713, LOC111892781, LOC111883753.
Step 14: 3-Oxo-OPC4-CoA => (+)-7-Isojasmonic acid CoA. (+)-7-Isojasmonic acid CoA + Acetyl-CoA <=> CoA + 3-Oxo-OPC4-CoA (R07899, EC 2.3.1.16). Catalysed by acetyl-CoA acyltransferase 1: 111901559, PKT3.
Step 15: (+)-7-Isojasmonic acid CoA => (+)-7-Isojasmonic acid. Reaction R07902. No gene is listed for this step.

## Further reactions
(9Z,12Z,15Z)-Octadecatrienoic acid => 9(S)-HPOT. (9Z,12Z,15Z)-Octadecatrienoic acid + Oxygen <=> 9(S)-HPOT (R07864, EC 1.13.11.12). Catalysed by lipoxygenase: 111890113, 111890168, 111890201, LOX4, 111915189, 111915226, 111917350, 111890186, LOX6, 111882177, 111887871, 111887887, 111890250.
9(S)-HPOT => 9,10-EOT. 9(S)-HPOT <=> 9,10-EOT + H2O (R07865, EC 4.2.1.92). Catalysed by hydroperoxide dehydratase: 111895682, 111920656, 111920658, AOS, 111878058, 111878526.
9(S)-HPOT => 3,6-Nonadienal + 9-Oxononanoic acid. 9(S)-HPOT <=> 9-Oxononanoic acid + 3,6-Nonadienal (R07868). Catalysed by hydroperoxide lyase: HPL1 (111912014).
(9Z,12Z,15Z)-Octadecatrienoic acid => 2(R)-HPOT. (9Z,12Z,15Z)-Octadecatrienoic acid + Oxygen <=> 2(R)-HPOT (R12775, EC 1.13.11.92). Catalysed by fatty acid alpha-dioxygenase: 111915138, 111876447, 111876451.
13(S)-HPOT => 3-Hexenal + 12-Oxo-9(Z)-dodecenoic acid. 13(S)-HPOT <=> 12-Oxo-9(Z)-dodecenoic acid + 3-Hexenal (R07870). Catalysed by hydroperoxide lyase: HPL1.
3-Hexenal => 3-Hexenol. 3-Hexenal + NADH + H+ <=> 3-Hexenol + NAD+ (R10783, EC 1.1.1.1). Catalysed by alcohol dehydrogenase class-P: LOC111901944 (111901944), LOC111901947 (111901947), LOC111901948 (111901948), LOC111901945 (111901945), LOC111918965 (111918965), LOC128126733 (128126733), 128126735, LOC128126736 (128126736).
9-Hydroxy-12-oxo-10(E),15(Z)-octadecadienoic acid => 9-Hydroxy-12-oxo-15(Z)-octadecenoic acid. 9-Hydroxy-12-oxo-10(E),15(Z)-octadecadienoic acid + NADPH + H+ <=> 9-Hydroxy-12-oxo-15(Z)-octadecenoic acid + NADP+ (R12141, EC 1.3.1.-). Catalysed by chloroplastic oxoene reductase: LOC111907640 (111907640), LOC111903539 (111903539), LOC111903540 (111903540), LOC111903554 (111903554).
(-)-Jasmonic acid => Methyl jasmonate. S-Adenosyl-L-methionine + (-)-Jasmonic acid <=> S-Adenosyl-L-homocysteine + Methyl jasmonate (R05759, EC 2.1.1.141). Catalysed by jasmonate O-methyltransferase: JMT (111915766).
Phosphatidylcholine => (9Z,12Z,15Z)-Octadecatrienoic acid. Phosphatidylcholine + H2O <=> 1-Acyl-sn-glycero-3-phosphocholine + (9Z,12Z,15Z)-Octadecatrienoic acid (R07859, EC 3.1.1.4). Catalysed by secretory phospholipase A2: PLA2-ALPHA (111894364); TAG lipase / steryl ester hydrolase / phospholipase A2 / LPA acyltransferase: SDP1-LIKE (111889252), 111889566.
Phosphatidylcholine => (9Z,12Z,15Z)-Octadecatrienoic acid. Phosphatidylcholine + H2O <=> 2-Acyl-sn-glycero-3-phosphocholine + (9Z,12Z,15Z)-Octadecatrienoic acid (R07860, EC 3.1.1.32). Catalysed by phospholipase A1: LOC111917657 (111917657), LOC111906024 (111906024), LOC111885672 (111885672); phospholipase A1: LOC111920955 (111920955), LOC111920957 (111920957), LOC111920958 (111920958), LOC111900149 (111900149).

## Modules complete in this genome
Jasmonic acid biosynthesis (M00113)
